Pathway: Pantothenate and CoA biosynthesis - Guptibacillus hwajinpoensis
KEGG pathway phj00770
Organism: Guptibacillus hwajinpoensis (Prokaryotes > Bacteria > Bacilli > Guptibacillus)
Derived from the reference map by orthology, which does not show that the pathway is active here.
Class: Metabolism > Metabolism of cofactors and vitamins

Pantothenate biosynthesis, valine/L-aspartate => pantothenate (module M00119, complete in this genome):
1) L-Valine <=> 3-Methyl-2-oxobutanoic acid. L-Valine + 2-Oxoglutarate <=> 3-Methyl-2-oxobutanoic acid + L-Glutamate (R01214, EC 2.6.1.42). Catalysed by branched-chain amino acid aminotransferase: LC071_00820, ilvE (LC071_07270).
2) 3-Methyl-2-oxobutanoic acid => 2-Dehydropantoate. 5,10-Methylenetetrahydrofolate + 3-Methyl-2-oxobutanoic acid + H2O <=> Tetrahydrofolate + 2-Dehydropantoate (R01226, EC 2.1.2.11). Catalysed by 3-methyl-2-oxobutanoate hydroxymethyltransferase: panB (LC071_02415).
3) 2-Dehydropantoate <=> (R)-Pantoate. (R)-Pantoate + NADP+ <=> 2-Dehydropantoate + NADPH + H+ (R02472, EC 1.1.1.169). Catalysed by 2-dehydropantoate 2-reductase: LC071_01615, LC071_21475.
4) New starting compound: L-Aspartate => beta-Alanine. L-Aspartate <=> beta-Alanine + CO2 (R00489, EC 4.1.1.11). Catalysed by aspartate 1-decarboxylase: panD (LC071_02405).
5) (R)-Pantoate + beta-Alanine => Pantothenate. ATP + (R)-Pantoate + beta-Alanine <=> AMP + Diphosphate + Pantothenate (R02473, EC 6.3.2.1). Catalysed by pantoate--beta-alanine ligase: panC (LC071_02410).

Coenzyme A biosynthesis, pantothenate => CoA (module M00120, complete in this genome):
1) Pantothenate => D-4'-Phosphopantothenate. ATP + Pantothenate <=> ADP + D-4'-Phosphopantothenate (R03018, EC 2.7.1.33). Catalysed by type II pantothenate kinase: coaW (LC071_16020).
2) D-4'-Phosphopantothenate => (R)-4'-Phosphopantothenoyl-L-cysteine. CTP + D-4'-Phosphopantothenate + L-Cysteine <=> CMP + Diphosphate + (R)-4'-Phosphopantothenoyl-L-cysteine (R04231, EC 6.3.2.5). Catalysed by phosphopantothenoylcysteine decarboxylase / phosphopantothenate---cysteine ligase: coaBC (LC071_21730).
3) (R)-4'-Phosphopantothenoyl-L-cysteine => Pantetheine 4'-phosphate. (R)-4'-Phosphopantothenoyl-L-cysteine <=> Pantetheine 4'-phosphate + CO2 (R03269, EC 4.1.1.36). Catalysed by phosphopantothenoylcysteine decarboxylase / phosphopantothenate---cysteine ligase: coaBC.
4) Pantetheine 4'-phosphate <=> Dephospho-CoA. ATP + Pantetheine 4'-phosphate <=> Diphosphate + Dephospho-CoA (R03035, EC 2.7.7.3). Catalysed by pantetheine-phosphate adenylyltransferase: coaD (LC071_21410).
5) Dephospho-CoA => CoA. ATP + Dephospho-CoA <=> ADP + CoA (R00130, EC 2.7.1.24). Catalysed by dephospho-CoA kinase: coaE (LC071_05505).

Further reactions:
3-Aminopropanal => beta-Alanine. 3-Aminopropanal + NAD+ + H2O <=> beta-Alanine + NADH + H+ (R00904, EC 1.2.1.3). Catalysed by aldehyde dehydrogenase (NAD+): LC071_06285, LC071_11000, LC071_11300, LC071_13655, LC071_19385.
CoA + Apo-[acyl-carrier protein] => Acyl-carrier protein + Adenosine 3',5'-bisphosphate. CoA + Apo-[acyl-carrier protein] <=> Adenosine 3',5'-bisphosphate + Acyl-carrier protein (R01625, EC 2.7.8.7). Catalysed by holo-[acyl-carrier protein] synthase: acpS (LC071_13110).
Pyruvate => (S)-2-Acetolactate. (S)-2-Acetolactate + CO2 <=> 2 Pyruvate (R00226, EC 2.2.1.6). Catalysed by acetolactate synthase I/II/III large subunit: ilvB (LC071_07265); acetolactate synthase I/III small subunit: ilvN (LC071_07260).
(S)-2-Acetolactate => (R)-2,3-Dihydroxy-3-methylbutanoate. (R)-2,3-Dihydroxy-3-methylbutanoate + NADP+ <=> (S)-2-Acetolactate + NADPH + H+ (R04439, EC 1.1.1.86). Catalysed by ketol-acid reductoisomerase: ilvC (LC071_07255).
(R)-2,3-Dihydroxy-3-methylbutanoate => 3-Methyl-2-oxobutanoic acid. (R)-2,3-Dihydroxy-3-methylbutanoate <=> 3-Methyl-2-oxobutanoic acid + H2O (R04441, EC 4.2.1.9). Catalysed by dihydroxy-acid dehydratase: ilvD (LC071_07950).
5,6-Dihydrouracil <=> Uracil. 5,6-Dihydrouracil + NAD+ <=> Uracil + NADH + H+ (R00977, EC 1.3.1.1). Catalysed by dihydropyrimidine dehydrogenase (NAD+) subunit PreA: preA (LC071_00875).
3-Ureidopropionate => beta-Alanine. 3-Ureidopropionate + H2O <=> beta-Alanine + CO2 + Ammonia (R00905, EC 3.5.1.6). Catalysed by beta-ureidopropionase: LC071_00865; beta-ureidopropionase / N-carbamoyl-L-amino-acid hydrolase: LC071_09225, LC071_18080.
Pantetheine => Pantetheine 4'-phosphate. ATP + Pantetheine <=> ADP + Pantetheine 4'-phosphate (R02971, EC 2.7.1.33). Catalysed by type II pantothenate kinase: coaW.
N-((R)-Pantothenoyl)-L-cysteine => (R)-4'-Phosphopantothenoyl-L-cysteine. ATP + N-((R)-Pantothenoyl)-L-cysteine <=> ADP + (R)-4'-Phosphopantothenoyl-L-cysteine (R04391, EC 2.7.1.33). Catalysed by type II pantothenate kinase: coaW.

Modules complete in this genome:
Valine/isoleucine biosynthesis, pyruvate => valine / 2-oxobutanoate => isoleucine (M00019)
Pantothenate biosynthesis, valine/L-aspartate => pantothenate (M00119)
Coenzyme A biosynthesis, pantothenate => CoA (M00120)
